# Biosynthesis of vancomycin group antibiotics - Streptomyces poriferorum
KEGG pathway spof01055
Organism: Streptomyces poriferorum (Prokaryotes > Bacteria > Actinomycetota > Streptomyces)
Derived from the reference map by orthology, which does not show that the pathway is active here.
Class: Metabolism > Metabolism of terpenoids and polyketides

Reactions
- dTDP-glucose => dTDP-4-oxo-6-deoxy-D-glucose. dTDP-glucose <=> dTDP-4-oxo-6-deoxy-D-glucose + H2O (R06513, EC 4.2.1.46). Catalysed by dTDP-glucose 4,6-dehydratase: rfbB (P8A21_12515), P8A21_37020.
- 3,5-Dihydroxyphenylglyoxylate => 3,5-Dihydroxy-phenylglycine. 3,5-Dihydroxy-phenylglycine + 2-Oxoglutarate <=> 3,5-Dihydroxyphenylglyoxylate + L-Glutamate (R06634, EC 2.6.1.103). Catalysed by (S)-3,5-dihydroxyphenylglycine transaminase: P8A21_11050, P8A21_16280.
- L-Tyrosine + 4-Hydroxyphenylglyoxylate => 3-(4-Hydroxyphenyl)pyruvate + L-4-Hydroxyphenylglycine. 4-Hydroxyphenylglyoxylate + L-Tyrosine <=> L-4-Hydroxyphenylglycine + 3-(4-Hydroxyphenyl)pyruvate (R06626, EC 2.6.1.103). Catalysed by (S)-3,5-dihydroxyphenylglycine transaminase: P8A21_11050, P8A21_16280.
- 3-(4-Hydroxyphenyl)pyruvate => (S)-4-Hydroxymandelate. 3-(4-Hydroxyphenyl)pyruvate + Oxygen <=> (S)-4-Hydroxymandelate + CO2 (R06632, EC 1.13.11.46). Catalysed by 4-hydroxymandelate synthase: hppD (P8A21_11040), hppD (P8A21_16235).
- (S)-4-Hydroxymandelate => 4-Hydroxyphenylglyoxylate. (S)-4-Hydroxymandelate + Oxygen <=> 4-Hydroxyphenylglyoxylate + Hydrogen peroxide (R06633, EC 1.1.3.46). Catalysed by 4-hydroxymandelate oxidase: P8A21_11045, P8A21_16265.

Other genes on the map
- rfbC (P8A21_12505): (GenBank) dTDP-4-dehydrorhamnose 3,5-epimerase [K01790; EC 5.1.3.13]
